3-deoxy-D-manno-octulosonate biosynthesis in Fusobacterium hominis

Class: Carbohydrate biosynthesis. Proteins placed by automatic annotation (unreviewed entries).

Sub-pathway: 3-deoxy-D-manno-octulosonate from D-ribulose 5-phosphate
Step 2 of 3: 3-deoxy-8-phosphooctulonate synthase (EC 2.5.1.55). Genes: kdsA (H9Q81_09775, A0A7G9GZN4)
  D-arabinose 5-phosphate + phosphoenolpyruvate + H2O = 3-deoxy-alpha-D-manno-2-octulosonate-8-phosphate + phosphate [RHEA:14053]
